L-methionine biosynthesis via de novo pathway in Sphaerotilus natans subsp. natans DSM 6575

Class: Amino-acid biosynthesis. Proteins placed by automatic annotation (unreviewed entries).

Sub-pathway: L-homoserine from L-aspartate
Step 1 of 3: aspartate kinase (EC 2.7.2.4). Genes: X805_40920 (A0A059KG06)
  L-aspartate + ATP = 4-phospho-L-aspartate + ADP [RHEA:23776]
Step 2 of 3: aspartate-semialdehyde dehydrogenase (EC 1.2.1.11). Genes: asd (X805_40980, A0A059KFS1)
  L-aspartate 4-semialdehyde + phosphate + NADP(+) = 4-phospho-L-aspartate + NADPH + H(+) [RHEA:24284]

Sub-pathway: O-succinyl-L-homoserine from L-homoserine
Step 1 of 1: homoserine O-succinyltransferase (EC 2.3.1.46). Genes: metXS (X805_21230, A0A059KLF9)
  L-homoserine + succinyl-CoA = O-succinyl-L-homoserine + CoA [RHEA:22008]

Sub-pathway: L-homocysteine from O-succinyl-L-homoserine
Step 1 of 1. Genes: metZ (X805_40460, A0A059KFW1)
  O-succinyl-L-homoserine + hydrogen sulfide = L-homocysteine + succinate [RHEA:27826]

Sub-pathway: L-methionine from L-homocysteine (MetH route)
Step 1 of 1: methionine synthase (EC 2.1.1.13). Genes: X805_09250 (A0A059KQ15)
  (6S)-5-methyl-5,6,7,8-tetrahydrofolate + L-homocysteine = (6S)-5,6,7,8-tetrahydrofolate + L-methionine [RHEA:11172]

Not placed at a step:
Other members. Genes: X805_37340 (A0A059KGT5)
